L-lysine biosynthesis via DAP pathway in Darwinula stevensoni

Class: Amino-acid biosynthesis. Proteins placed by automatic annotation (unreviewed entries).

Sub-pathway: (S)-tetrahydrodipicolinate from L-aspartate
Step 1 of 4: aspartate kinase (EC 2.7.2.4). Genes: DSTB1V02_LOCUS14065 (A0A7R9FTT4)
  L-aspartate + ATP = 4-phospho-L-aspartate + ADP [RHEA:23776]

Not placed at a step:
Other members. Genes: DSTB1V02_LOCUS14272 (A0A7R9AHQ4)
